LOC105054340 targets
Elaeis guineensis, PlantRegMap

Product: transcription factor UNE10
Method: promoter scan with the factor's binding motif, no further support

Genes with the motif in their promoter (521):
LOC105034211, LOC105060359, LOC105033525, LOC105035576, LOC105060774, LOC105049912, LOC105058012, LOC105050377, LOC105037997, LOC105050313, LOC105051007, LOC105058124, LOC105049925, LOC105041938, LOC105041033, LOC105060575, LOC105038625, LOC105048344, LOC105045055, LOC105052355, LOC105047910, TRNAA-UGC, LOC105056706, LOC105059615, LOC105050040,
LOC105053401, LOC105037440, LOC105050890, LOC105044087, LOC105036666, LOC105052563, LOC105042971, LOC105045188, LOC105039350, LOC105039874, LOC105047704, LOC105056216, LOC105042583, LOC105047851, LOC105051286, LOC105040030, LOC105041089, LOC105058543, LOC105035205, LOC105049597, LOC105038172, LOC105049348, LOC105041822, LOC105039328, LOC105057647,
LOC105036968, LOC105040399, LOC105047472, LOC105056263, TRNAQ-UUG, LOC105053615, LOC105058869, LOC105038230, LOC105052062, LOC105035805, LOC105059317, LOC105041848, LOC105048473, LOC105041442, LOC105035268, LOC105047431, LOC105056358, LOC105060524, LOC105060334, LOC105037185, LOC105055555, LOC105047502, LOC105058928, LOC105043756, LOC105035080,
LOC105061229, LOC105044907, LOC105059101, LOC105054430, LOC105059625, LOC105058861, LOC105056651, LOC105042817, LOC105032745, LOC105051924, LOC105035850, LOC105039428, LOC105047089, LOC105057457, LOC105040786, trnR-ACG, LOC105036578, LOC105059057, LOC105050412, LOC105051661, LOC105050464, LOC105040908, LOC105046061, LOC105035395, LOC105058632,
LOC105035170, LOC105059146, LOC105051778, LOC105052706, LOC105052416, LOC105056600, LOC105044323, LOC105033208, LOC105046698, LOC105034056, LOC105061474, LOC105039937, LOC105035191, LOC105041194, LOC105051085, LOC105035702, LOC105046783, LOC105054224, LOC105052591, LOC105057412, LOC105054074, LOC105053048, LOC105035273, LOC105042538, LOC105056397,
LOC105043014, LOC105057256, LOC105037022, LOC105051279, LOC105043517, LOC105054952, LOC105059764, LOC105033489, LOC105057194, LOC105056722, LOC105045002, LOC105036167, TRNAP-CGG, LOC105061160, LOC105046424, LOC105036083, LOC105055115, LOC105044571, LOC105056135, LOC105057202, LOC105051020, LOC105050251, LOC105058010, LOC105056559, LOC105056481,
LOC105048968, LOC105038817, LOC105046740, LOC105044663, LOC105045031, LOC105054781, LOC105034646, LOC105037795, LOC105051660, LOC105050223, LOC105037290, LOC105058402, LOC105042263, LOC105046025, LOC105050417, LOC105061124, LOC105049027, LOC105038395, LOC105033209, LOC105058887, LOC105051463, LOC105044816, LOC105040492, LOC105046791, LOC105047731,
LOC105050188, LOC105048834, LOC105039119, LOC105049687, LOC105050926, LOC105047195, LOC105050152, LOC105040277, LOC105047231, LOC105052698, LOC105053933, LOC105052790, LOC105061401, LOC105040993, LOC105045099, LOC105040659, LOC105040408, LOC105043788, LOC105058500, LOC105046546, LOC105041065, LOC105052070, LOC105036676, LOC105060141, LOC105042637,
LOC105044312, LOC105043460, LOC105058110, LOC105035784, LOC105053958, LOC105057712, LOC105032883, LOC105058332, LOC105044252, LOC105033144, LOC105039127, LOC105056998, LOC105037515, LOC105055544, LOC105057352, LOC105059534, LOC105043809, LOC105040898, LOC105053969, LOC105054236, LOC105046360, LOC105053833, LOC105046080, LOC105046042, LOC105057199,
LOC105051947, LOC105035085, LOC105057945, LOC105040205, LOC105038098, LOC105046169, LOC105058617, LOC105056975, LOC105042230, LOC105048325, LOC105041427, LOC105058893, LOC105042156, LOC105054243, LOC105043744, LOC105057420, LOC105041891, LOC105033885, LOC105050380, LOC105048285, LOC105046031, LOC105035883, LOC105050442, LOC105032334, LOC105059322,
LOC105044205, LOC105033125, LOC105055439, LOC105042922, LOC105045683, LOC105058363, LOC105035854, LOC105044007, LOC105051625, LOC105044993, LOC105055351, LOC105033826, LOC105038428, LOC105048653, LOC105042726, LOC105045471, LOC105055950, LOC105039347, LOC105051334, LOC105049175, LOC105047989, LOC105060531, LOC105052335, LOC105033781, LOC105036965,
LOC105036159, LOC105058397, LOC105057331, LOC105046411, LOC105061549, LOC105051340, LOC105058900, LOC105032845, LOC105042881, LOC105033616, LOC105053588, LOC105043468, LOC105055605, LOC105037950, LOC105053022, LOC105042866, LOC105047947, LOC105032921, LOC105046036, LOC105041290, LOC105058461, LOC105050738, LOC105034558, LOC105052178, LOC105044294,
LOC105034925, LOC105045190, LOC105047544, LOC105040494, LOC105056915, LOC105045646, LOC105031961, LOC105040156, LOC105050190, LOC105049946, LOC105041283, LOC105042951, TRNAL-AAG, LOC105043812, LOC105051690, LOC105060720, LOC105043078, LOC105053564, LOC105057418, LOC105053473, LOC105043686, LOC105034863, LOC105042145, LOC105054800, LOC105040506,
LOC105058573, LOC105050832, LOC105044745, LOC105035102, LOC105035169, LOC105038057, LOC105041783, LOC105051338, LOC105060691, LOC105061558, LOC105058571, LOC105054863, LOC105055720, LOC105034244, LOC105055574, LOC105049832, LOC105053776, LOC105038243, LOC105056204, LOC105044057, LOC105032524, LOC105060736, LOC105056828, LOC105042228, LOC105042050,
LOC105054014, LOC105052519, LOC105058024, LOC105045461, LOC105041228, LOC105057935, LOC105034176, LOC105042605, LOC105057259, LOC105033361, LOC105054599, LOC105051582, LOC105046722, LOC105056603, LOC105059017, LOC105048140, LOC105047232, LOC105037508, LOC105036278, LOC105049887, LOC105053204, LOC105035253, LOC105053212, LOC105041806, LOC105061083,
LOC105033176, LOC105032493, LOC105044975, LOC105052817, LOC105059224, LOC105050938, LOC105038830, LOC105046583, LOC105035280, LOC105055445, LOC105033784, LOC105054267, LOC105040159, LOC105052418, LOC105043116, LOC105059059, LOC105036872, LOC105054256, LOC105041894, LOC105050272, TRNAK-UUU, LOC105033587, LOC105044900, LOC105046116, LOC105059785,
LOC105061021, LOC105058075, LOC105038762, LOC105041159, LOC105051393, LOC105034785, LOC105049334, LOC105048669, LOC105032857, LOC105049764, LOC105034579, LOC105032806, LOC105044665, LOC105057020, LOC105048397, LOC105043124, LOC105037923, LOC105047499, LOC105044112, LOC105060463, LOC105059019, LOC105042303, LOC105038985, LOC105044801, LOC105049380,
LOC105051529, LOC105042366, LOC105041092, LOC105061505, LOC105040919, LOC105044443, LOC105054458, LOC105055072, LOC105053865, LOC105058570, LOC105038972, LOC105058985, LOC105058894, LOC105032901, LOC105060593, LOC105044569, LOC105046438, LOC105055329, LOC105033989, LOC105058914, LOC105050785, LOC105040726, LOC105046363, LOC105045940, LOC105055287,
LOC105052650, LOC105058407, LOC105057099, LOC105044198, LOC105051480, LOC105045666, LOC105059607, LOC105034301, LOC105045711, LOC105035015, LOC105047094, LOC105053200, LOC105055962, LOC105044385, LOC105049154, LOC105042098, LOC105055279, LOC105043635, LOC105044888, LOC105050626, LOC105045588, LOC105033915, LOC105047336, LOC105052303, LOC105047613,
LOC105044155, LOC105054092, LOC105061043, LOC105053215, LOC105040329, LOC105045732, LOC105053774, LOC105045205, LOC105050116, LOC105056922, LOC105039830, LOC105045723, LOC105052265, LOC105044206, LOC105042327, LOC105045824, LOC105041180, LOC105053471, LOC105054928, LOC105061323, LOC105037417, LOC105055924, LOC105058636, LOC105043357, LOC105039994,
LOC105058954, LOC105034403, LOC105057096, LOC105043166, LOC105055269, LOC105044924, LOC105049003, LOC105041633, LOC105060295, LOC105058364, LOC105037930, LOC105060535, LOC105060054, LOC105039560, LOC105054790, LOC105052641, LOC105042189, LOC105035916, LOC105032991, LOC105057838, LOC105045836
